Chromatin organisation > nucleosome remodeling > SWR1 chromatin remodeling complex > SWR1/NuA4-complexes shared module > component ARP4
Secale cereale, MapMan bin assignment (PLAZA 5.0)

Identifier: 12.4.4.7.1
Parent bin: Chromatin organisation > nucleosome remodeling > SWR1 chromatin remodeling complex > SWR1/NuA4-complexes shared module

Genes assigned to this bin (2):
- GWHGASIY027890
- GWHGASIY031534
